Polypeptide chain elongation in Porcincola intestinalis

Class: Protein biosynthesis. Proteins placed by automatic annotation (unreviewed entries).

Other members. Genes: efp (FYJ35_04330, A0A6L5X493)
